Tetrahydrofolate biosynthesis in Pseudarcicella hirudinis

Class: Cofactor biosynthesis. Proteins placed by automatic annotation (unreviewed entries).

Sub-pathway: 2-amino-4-hydroxy-6-hydroxymethyl-7,8-dihydropteridine diphosphate from 7,8-dihydroneopterin triphosphate
Step 3 of 4: dihydroneopterin aldolase (EC 4.1.2.25). Genes: SAMN04515674_111107 (A0A1I5WC86)
  7,8-dihydroneopterin = 6-hydroxymethyl-7,8-dihydropterin + glycolaldehyde [RHEA:10540]

Sub-pathway: 5,6,7,8-tetrahydrofolate from 7,8-dihydrofolate
Step 1 of 1: dihydrofolate reductase (EC 1.5.1.3). Genes: SAMN04515674_10772 (A0A1I5U9V4)
  (6S)-5,6,7,8-tetrahydrofolate + NADP(+) = 7,8-dihydrofolate + NADPH + H(+) [RHEA:15009]

Not placed at a step:
Other members. Genes: SAMN04515674_11333 (A0A1I5WZL5)
